Organism: Syntrophomonas zehnderi OL-4. Proteins placed by automatic annotation (unreviewed entries).

Sub-pathway: N(2)-acetyl-L-ornithine from L-glutamate
Step 1 of 4: amino-acid N-acetyltransferase (EC 2.3.1.1); glutamate N-acetyltransferase (EC 2.3.1.35). Genes: argJ (1051, A0A0E3W2K6)
  L-glutamate + acetyl-CoA = N-acetyl-L-glutamate + CoA + H(+) [RHEA:24292]
  N(2)-acetyl-L-ornithine + L-glutamate = N-acetyl-L-glutamate + L-ornithine [RHEA:15349]
Step 2 of 4: acetylglutamate kinase (EC 2.7.2.8). Genes: argB (1050, A0A0E4G953)
  N-acetyl-L-glutamate + ATP = N-acetyl-L-glutamyl 5-phosphate + ADP [RHEA:14629]
Step 3 of 4: N-acetyl-gamma-glutamyl-phosphate reductase (EC 1.2.1.38). Genes: argC (1052, A0A0E4GA87)
  N-acetyl-L-glutamate 5-semialdehyde + phosphate + NADP(+) = N-acetyl-L-glutamyl 5-phosphate + NADPH + H(+) [RHEA:21588]
Step 4 of 4: acetylornithine transaminase (EC 2.6.1.11). Genes: argD (1049, A0A0E4GB65)
  N(2)-acetyl-L-ornithine + 2-oxoglutarate = N-acetyl-L-glutamate 5-semialdehyde + L-glutamate [RHEA:18049]

Sub-pathway: carbamoyl phosphate from bicarbonate
Step 1 of 1: carbamoyl-phosphate synthase (glutamine-hydrolyzing) (EC 6.3.5.5). Genes: carA (1791, A0A0E4GCB5), carA (1440, A0A0E4GDQ3)
  hydrogencarbonate + L-glutamine + 2 ATP + H2O = carbamoyl phosphate + L-glutamate + 2 ADP + phosphate + 2 H(+) [RHEA:18633]
  L-glutamine + H2O = L-glutamate + NH4(+) [RHEA:15889]
Step 1 of 1: carbamoyl-phosphate synthase (glutamine-hydrolyzing) (EC 6.3.5.5); carbamoyl-phosphate synthase (ammonia) (EC 6.3.4.16). Genes: carB (1792, A0A0E4C8W9)
  hydrogencarbonate + L-glutamine + 2 ATP + H2O = carbamoyl phosphate + L-glutamate + 2 ADP + phosphate + 2 H(+) [RHEA:18633]
  hydrogencarbonate + NH4(+) + 2 ATP = carbamoyl phosphate + 2 ADP + phosphate + 2 H(+) [RHEA:18029]

Sub-pathway: L-arginine from L-ornithine and carbamoyl phosphate
Step 2 of 3: argininosuccinate synthase (EC 6.3.4.5). Genes: argG (1047, A0A0E4C7M2)
  L-citrulline + L-aspartate + ATP = 2-(N(omega)-L-arginino)succinate + AMP + diphosphate + H(+) [RHEA:10932]
Step 3 of 3: argininosuccinate lyase (EC 4.3.2.1). Genes: argH (1040, A0A0E4C7M3)
  2-(N(omega)-L-arginino)succinate = fumarate + L-arginine [RHEA:24020]

Not placed at a step:
Other members. Genes: argR (1333, A0A0E4GAY6)

Pathway: L-arginine biosynthesis (amino-acid biosynthesis) in Syntrophomonas zehnderi OL-4.
